AGORA2 Roseburia intestinalis ERR1022474: Transport, extracellular (part 2 of 2)
Organism: Roseburia intestinalis ERR1022474
141 reactions and 116 genes.

62. Glycyl-L-tyrosine transport via ABC system (GLYTYRabc)
   ATP [cytosol] + Glycyl-L-tyrosine [extracellular space] + Water [cytosol] => ADP [cytosol] + Glycyl-L-tyrosine [cytosol] + proton [cytosol] + hydrogenphosphate [cytosol]
   Genes: (ERR1022474.contigs.RAST.CDS.1762 or ERR1022474.contigs.RAST.CDS.2906 or ERR1022474.contigs.RAST.CDS.2355) or (ERR1022474.contigs.RAST.CDS.2904 or ERR1022474.contigs.RAST.CDS.2357) or (ERR1022474.contigs.RAST.CDS.2905 or ERR1022474.contigs.RAST.CDS.2354 or ERR1022474.contigs.RAST.CDS.1761) or (ERR1022474.contigs.RAST.CDS.1757 or ERR1022474.contigs.RAST.CDS.3453 or ERR1022474.contigs.RAST.CDS.2901 or ERR1022474.contigs.RAST.CDS.3424 or ERR1022474.contigs.RAST.CDS.2353)

63. Glycine Reversible Transport via Proton Symport (GLYt2r)
   Glycine [extracellular space] + proton [extracellular space] <=> Glycine [cytosol] + proton [cytosol]

64. guanine transport in via proton symport (GUAt2)
   Guanine [extracellular space] + proton [extracellular space] => Guanine [cytosol] + proton [cytosol]

65. H2O Transport via Diffusion (H2Ot)
   Water [extracellular space] <=> Water [cytosol]

66. hydrogen transport (H2td)
   Hydrogen [cytosol] <=> Hydrogen [extracellular space]

67. Heme transport via ABC system (HEMEti), EC 3.6.3.41
   ATP [cytosol] + Water [cytosol] + Protoheme [extracellular space] => ADP [cytosol] + proton [cytosol] + Protoheme [cytosol] + hydrogenphosphate [cytosol]

68. Mercury (Hg+2) ABC transporter (HG2abc)
   ATP [cytosol] + Water [cytosol] + Hg2+ [cytosol] => ADP [cytosol] + proton [cytosol] + Hg2+ [extracellular space] + hydrogenphosphate [cytosol]
   Genes: ERR1022474.contigs.RAST.CDS.3058 or ERR1022474.contigs.RAST.CDS.937 or ERR1022474.contigs.RAST.CDS.2795 or ERR1022474.contigs.RAST.CDS.3056 or ERR1022474.contigs.RAST.CDS.3272 or ERR1022474.contigs.RAST.CDS.1489

69. L-histidine reversible transport via proton symport (HISt2r)
   proton [extracellular space] + L-histidine [extracellular space] <=> proton [cytosol] + L-histidine [cytosol]

70. L-isoleucine transport via ABC system (ILEabc)
   ATP [cytosol] + Water [cytosol] + L-isoleucine [extracellular space] => ADP [cytosol] + proton [cytosol] + L-isoleucine [cytosol] + hydrogenphosphate [cytosol]
   Genes: ERR1022474.contigs.RAST.CDS.1770 or ERR1022474.contigs.RAST.CDS.1765 or ERR1022474.contigs.RAST.CDS.1768 or ERR1022474.contigs.RAST.CDS.1769 or ERR1022474.contigs.RAST.CDS.1767

71. L-isoleucine reversible transport via proton symport (ILEt2r)
   proton [extracellular space] + L-isoleucine [extracellular space] <=> proton [cytosol] + L-isoleucine [cytosol]
   Genes: ERR1022474.contigs.RAST.CDS.3926

72. Inulin import through ABC transport system (INULINabc)
   ATP [cytosol] + Water [cytosol] + Chicory inulin [extracellular space] => ADP [cytosol] + proton [cytosol] + Chicory inulin [cytosol] + hydrogenphosphate [cytosol]

73. L-leucine transport via ABC system (LEUabc)
   ATP [cytosol] + Water [cytosol] + L-leucine [extracellular space] => ADP [cytosol] + proton [cytosol] + L-leucine [cytosol] + hydrogenphosphate [cytosol]
   Genes: ERR1022474.contigs.RAST.CDS.1770 or ERR1022474.contigs.RAST.CDS.1765 or ERR1022474.contigs.RAST.CDS.1768 or ERR1022474.contigs.RAST.CDS.1769 or ERR1022474.contigs.RAST.CDS.1767

74. L-leucine reversible transport via proton symport (LEUt2r)
   proton [extracellular space] + L-leucine [extracellular space] <=> proton [cytosol] + L-leucine [cytosol]
   Genes: ERR1022474.contigs.RAST.CDS.3926

75. Linoleic Acid (N-C18:2) Transport in via Diffusion (LNLCt)
   linoleate [extracellular space] <=> linoleate [cytosol]

76. L-lysine reversible transport via proton symport (LYSt2r)
   proton [extracellular space] + L-lysine [extracellular space] <=> proton [cytosol] + L-lysine [cytosol]

77. L-Lactate Reversible Transport via Proton Symport (L_LACt2r)
   proton [extracellular space] + L-lactate [extracellular space] <=> proton [cytosol] + L-lactate [cytosol]

78. maltohexaose transport via ABC system (MALTHXabc)
   ATP [cytosol] + Water [cytosol] + Maltohexaose [extracellular space] => ADP [cytosol] + proton [cytosol] + Maltohexaose [cytosol] + hydrogenphosphate [cytosol]
   Genes: (ERR1022474.contigs.RAST.CDS.1690 or ERR1022474.contigs.RAST.CDS.1691 or ERR1022474.contigs.RAST.CDS.982 or ERR1022474.contigs.RAST.CDS.3036) or (ERR1022474.contigs.RAST.CDS.981 or ERR1022474.contigs.RAST.CDS.1689 or ERR1022474.contigs.RAST.CDS.3037) or (ERR1022474.contigs.RAST.CDS.983 or ERR1022474.contigs.RAST.CDS.3077 or ERR1022474.contigs.RAST.CDS.2365 or ERR1022474.contigs.RAST.CDS.3035)

79. Maltotriose transport via ABC system (MALTTRabc), EC 3.6.3
   ATP [cytosol] + Water [cytosol] + maltotriose [extracellular space] => ADP [cytosol] + proton [cytosol] + maltotriose [cytosol] + hydrogenphosphate [cytosol]
   Genes: (ERR1022474.contigs.RAST.CDS.981 or ERR1022474.contigs.RAST.CDS.1689 or ERR1022474.contigs.RAST.CDS.3037) and (ERR1022474.contigs.RAST.CDS.982 or ERR1022474.contigs.RAST.CDS.1691 or ERR1022474.contigs.RAST.CDS.1690 or ERR1022474.contigs.RAST.CDS.3036) and (ERR1022474.contigs.RAST.CDS.3077 or ERR1022474.contigs.RAST.CDS.983 or ERR1022474.contigs.RAST.CDS.2365 or ERR1022474.contigs.RAST.CDS.3035) and unknown gene

80. maltose transport via ABC system (MALTabc), EC 3.6.3.19
   ATP [cytosol] + Water [cytosol] + Maltose [extracellular space] => ADP [cytosol] + proton [cytosol] + Maltose [cytosol] + hydrogenphosphate [cytosol]
   Genes: ((ERR1022474.contigs.RAST.CDS.702 or ERR1022474.contigs.RAST.CDS.1744 or ERR1022474.contigs.RAST.CDS.1600 or ERR1022474.contigs.RAST.CDS.3780 or ERR1022474.contigs.RAST.CDS.2887) and (ERR1022474.contigs.RAST.CDS.118 or ERR1022474.contigs.RAST.CDS.1598 or ERR1022474.contigs.RAST.CDS.2885 or ERR1022474.contigs.RAST.CDS.3782 or ERR1022474.contigs.RAST.CDS.1743) and (ERR1022474.contigs.RAST.CDS.1599 or ERR1022474.contigs.RAST.CDS.3781 or ERR1022474.contigs.RAST.CDS.2886)) or ERR1022474.contigs.RAST.CDS.2571 or ((ERR1022474.contigs.RAST.CDS.3077 or ERR1022474.contigs.RAST.CDS.983 or ERR1022474.contigs.RAST.CDS.3035 or ERR1022474.contigs.RAST.CDS.2365) and (ERR1022474.contigs.RAST.CDS.982 or ERR1022474.contigs.RAST.CDS.1691 or ERR1022474.contigs.RAST.CDS.1690 or ERR1022474.contigs.RAST.CDS.3036) and (ERR1022474.contigs.RAST.CDS.981 or ERR1022474.contigs.RAST.CDS.1689 or ERR1022474.contigs.RAST.CDS.3037))

81. maltose transport via PEP:Pyr PTS (MALTpts)
   Maltose [extracellular space] + Phosphoenolpyruvate [cytosol] => Maltose 6-phosphate [cytosol] + Pyruvate [cytosol]
   Genes: (ERR1022474.contigs.RAST.CDS.3486 or ERR1022474.contigs.RAST.CDS.2760) and unknown genes

82. mannotriose transport via ABC transporter (MANTRabc)
   ATP [cytosol] + Water [cytosol] + mannotriose (beta-1,4) [extracellular space] => ADP [cytosol] + proton [cytosol] + mannotriose (beta-1,4) [cytosol] + hydrogenphosphate [cytosol]

83. mannose transport via ABC transporter (MANabc)
   ATP [cytosol] + Water [cytosol] + D-Mannose [extracellular space] => ADP [cytosol] + proton [cytosol] + D-Mannose [cytosol] + hydrogenphosphate [cytosol]

84. D-mannose transport via PEP:Pyr PTS (MANpts)
   D-Mannose [extracellular space] + Phosphoenolpyruvate [cytosol] => D-Mannose 6-phosphate [cytosol] + Pyruvate [cytosol]
   Genes: unknown genes and (ERR1022474.contigs.RAST.CDS.2760 or ERR1022474.contigs.RAST.CDS.3486) and unknown genes

85. melibiose transport via ABC system (import) (MELIBabc)
   ATP [cytosol] + Water [cytosol] + Melibiose [extracellular space] => ADP [cytosol] + proton [cytosol] + Melibiose [cytosol] + hydrogenphosphate [cytosol]

86. Melibiose transport in via symport, reversible (MELIBt2r)
   proton [extracellular space] + Melibiose [extracellular space] <=> proton [cytosol] + Melibiose [cytosol]
   Genes: ERR1022474.contigs.RAST.CDS.3714 or ERR1022474.contigs.RAST.CDS.3799

87. L-methionyl-L-alanine transport via ABC system (METALAabc)
   ATP [cytosol] + Water [cytosol] + L-methionyl-L-alanine [extracellular space] => ADP [cytosol] + proton [cytosol] + L-methionyl-L-alanine [cytosol] + hydrogenphosphate [cytosol]
   Genes: (ERR1022474.contigs.RAST.CDS.2906 or ERR1022474.contigs.RAST.CDS.1762 or ERR1022474.contigs.RAST.CDS.2355) or (ERR1022474.contigs.RAST.CDS.2357 or ERR1022474.contigs.RAST.CDS.2904) or (ERR1022474.contigs.RAST.CDS.1761 or ERR1022474.contigs.RAST.CDS.2354 or ERR1022474.contigs.RAST.CDS.2905) or (ERR1022474.contigs.RAST.CDS.3453 or ERR1022474.contigs.RAST.CDS.2901 or ERR1022474.contigs.RAST.CDS.3424 or ERR1022474.contigs.RAST.CDS.2353 or ERR1022474.contigs.RAST.CDS.1757)

88. D-methionine transport via ABC system (METDabc)
   ATP [cytosol] + Water [cytosol] + D-Methionine [extracellular space] => ADP [cytosol] + proton [cytosol] + D-Methionine [cytosol] + hydrogenphosphate [cytosol]
   Genes: (ERR1022474.contigs.RAST.CDS.3725 or ERR1022474.contigs.RAST.CDS.2902) and unknown gene and ERR1022474.contigs.RAST.CDS.3726

89. L-methionine S-oxide transport via ABC system (METSOX1abc)
   ATP [cytosol] + Water [cytosol] + L-Methionine Sulfoxide [extracellular space] => ADP [cytosol] + proton [cytosol] + L-Methionine Sulfoxide [cytosol] + hydrogenphosphate [cytosol]
   Genes: (ERR1022474.contigs.RAST.CDS.3725 or ERR1022474.contigs.RAST.CDS.2902) and ERR1022474.contigs.RAST.CDS.3726 and unknown gene

90. L-methionine R-oxide transport via ABC system (METSOX2abc)
   ATP [cytosol] + Water [cytosol] + L-methionine-R-sulfoxide [extracellular space] => ADP [cytosol] + proton [cytosol] + L-methionine-R-sulfoxide [cytosol] + hydrogenphosphate [cytosol]
   Genes: ERR1022474.contigs.RAST.CDS.3726 and unknown gene and (ERR1022474.contigs.RAST.CDS.2902 or ERR1022474.contigs.RAST.CDS.3725)

91. L-methionine transport via ABC system (METabc)
   ATP [cytosol] + Water [cytosol] + L-methionine [extracellular space] => ADP [cytosol] + proton [cytosol] + L-methionine [cytosol] + hydrogenphosphate [cytosol]
   Genes: unknown gene and ERR1022474.contigs.RAST.CDS.3726 and (ERR1022474.contigs.RAST.CDS.3725 or ERR1022474.contigs.RAST.CDS.2902)

92. Menaquinone secretion (menaquinone 7) (MK7te)
   Menaquinone 7 [extracellular space] => Menaquinone 7 [cytosol]

93. mannitol transport via PEP:Pyr PTS (MNLpts)
   D-Mannitol [extracellular space] + Phosphoenolpyruvate [cytosol] => D-Mannitol 1-phosphate [cytosol] + Pyruvate [cytosol]
   Genes: (ERR1022474.contigs.RAST.CDS.2760 or ERR1022474.contigs.RAST.CDS.3486) and unknown genes

94. manganese transport in via proton symport (MNt2)
   proton [extracellular space] + Mn2+ [extracellular space] => proton [cytosol] + Mn2+ [cytosol]

95. Nicotinic acid transport by proton symport reversible (NACt2r)
   proton [cytosol] + Nicotinate [cytosol] <=> proton [extracellular space] + Nicotinate [extracellular space]

96. Sodium Proton Antiporter (H:Na Is 1:1) (NAt3_1)
   proton [extracellular space] + Sodium [cytosol] <=> proton [cytosol] + Sodium [extracellular space]
   Genes: ERR1022474.contigs.RAST.CDS.134 or (ERR1022474.contigs.RAST.CDS.134 and ERR1022474.contigs.RAST.CDS.1381)

97. Transport of Ammonium ion (NH4tb), EC 3.2.1.18
   Ammonium [extracellular space] <=> Ammonium [cytosol]

98. O2 transport in via diffusion (O2t5i)
   O2 [extracellular space] => O2 [cytosol]

99. Lead (Pb+2) ABC transporter (PBt)
   ATP [cytosol] + Water [cytosol] + Lead [cytosol] => ADP [cytosol] + proton [cytosol] + Lead [extracellular space] + hydrogenphosphate [cytosol]
   Genes: ERR1022474.contigs.RAST.CDS.3272 or ERR1022474.contigs.RAST.CDS.1489 or ERR1022474.contigs.RAST.CDS.3056 or ERR1022474.contigs.RAST.CDS.2795 or ERR1022474.contigs.RAST.CDS.3058 or ERR1022474.contigs.RAST.CDS.937

100. phosphate transport via ABC system (PIabc), EC 3.6.3.27
   ATP [cytosol] + Water [cytosol] + hydrogenphosphate [extracellular space] => ADP [cytosol] + proton [cytosol] + 2 hydrogenphosphate [cytosol]
   Genes: ERR1022474.contigs.RAST.CDS.765 and ERR1022474.contigs.RAST.CDS.768 and ERR1022474.contigs.RAST.CDS.767 and ERR1022474.contigs.RAST.CDS.766

101. PIt7ir
   3 Sodium [extracellular space] + hydrogenphosphate [extracellular space] => 3 Sodium [cytosol] + hydrogenphosphate [cytosol]
   Genes: ERR1022474.contigs.RAST.CDS.591 or ERR1022474.contigs.RAST.CDS.770

102. Pantothenate transport via ECF transporter (PNTOabc)
   ATP [cytosol] + Water [cytosol] + (R)-Pantothenate [extracellular space] => ADP [cytosol] + proton [cytosol] + hydrogenphosphate [cytosol] + (R)-Pantothenate [cytosol]

103. proline transporter (PROt4r)
   Sodium [extracellular space] + L-proline [extracellular space] <=> Sodium [cytosol] + L-proline [cytosol]
   Genes: ERR1022474.contigs.RAST.CDS.3185

104. Putrescine-ABC transport (PTRCabc), EC 3.6.3.31
   ATP [cytosol] + Water [cytosol] + Putrescine [extracellular space] => ADP [cytosol] + proton [cytosol] + hydrogenphosphate [cytosol] + Putrescine [cytosol]
   Genes: ERR1022474.contigs.RAST.CDS.2218 and unknown gene and ERR1022474.contigs.RAST.CDS.2217 and ERR1022474.contigs.RAST.CDS.2219 and unknown genes and ERR1022474.contigs.RAST.CDS.2216

105. Pyridoxamine transport via ECF transporter (PYDAMabc)
   ATP [cytosol] + Water [cytosol] + Pyridoxamine [extracellular space] => ADP [cytosol] + proton [cytosol] + hydrogenphosphate [cytosol] + Pyridoxamine [cytosol]

106. Pyridoxine transport via ECF transporter (PYDXNabc)
   ATP [cytosol] + Water [cytosol] + Pyridoxine [extracellular space] => ADP [cytosol] + proton [cytosol] + hydrogenphosphate [cytosol] + Pyridoxine [cytosol]

107. Ubiquinone-8 uptake via ABC transporter (Q8abc)
   ATP [cytosol] + Water [cytosol] + Ubiquinone-8 [extracellular space] => ADP [cytosol] + proton [cytosol] + hydrogenphosphate [cytosol] + Ubiquinone-8 [cytosol]

108. raffinose transport via ABC system (import) (RAFFabc)
   ATP [cytosol] + Water [cytosol] + Raffinose [extracellular space] => ADP [cytosol] + proton [cytosol] + hydrogenphosphate [cytosol] + Raffinose [cytosol]

109. riboflavin transport in via proton symport reversible (RIBFLVt2r)
   proton [extracellular space] + Riboflavin [extracellular space] <=> proton [cytosol] + Riboflavin [cytosol]
   Genes: ERR1022474.contigs.RAST.CDS.222 or ERR1022474.contigs.RAST.CDS.221

110. salicin transport via PEP:Pyr PTS (SALCpts)
   Phosphoenolpyruvate [cytosol] + Salicin [extracellular space] => Pyruvate [cytosol] + Salicin 6-phosphate [cytosol]
   Genes: (ERR1022474.contigs.RAST.CDS.3486 or ERR1022474.contigs.RAST.CDS.2760) and ERR1022474.contigs.RAST.CDS.3483 and ERR1022474.contigs.RAST.CDS.3483 and ERR1022474.contigs.RAST.CDS.3483 and unknown gene

111. D sorbitol transport via PEPPyr PTS (SBTpts)
   Phosphoenolpyruvate [cytosol] + D-glucitol [extracellular space] => Pyruvate [cytosol] + D-Sorbitol 6-phosphate [cytosol]
   Genes: unknown genes and (ERR1022474.contigs.RAST.CDS.2760 or ERR1022474.contigs.RAST.CDS.3486) and unknown genes

112. L-serine reversible transport via proton symport (SERt2r)
   proton [extracellular space] + L-serine [extracellular space] <=> proton [cytosol] + L-serine [cytosol]

113. sulfate transport in via proton symport (SO4t2)
   proton [extracellular space] + sulfate [extracellular space] <=> proton [cytosol] + sulfate [cytosol]
   Genes: ERR1022474.contigs.RAST.CDS.309 or ERR1022474.contigs.RAST.CDS.1351

114. spermidine transport via ABC system (SPMDabc), EC 3.6.3.31
   ATP [cytosol] + Water [cytosol] + Spermidine [extracellular space] => ADP [cytosol] + proton [cytosol] + hydrogenphosphate [cytosol] + Spermidine [cytosol]
   Genes: unknown gene and ERR1022474.contigs.RAST.CDS.2217 and ERR1022474.contigs.RAST.CDS.2219 and ERR1022474.contigs.RAST.CDS.2218 and unknown gene and ERR1022474.contigs.RAST.CDS.2216 and unknown gene

115. stachyose transport via ABC system (import) (STYSabc)
   ATP [cytosol] + Water [cytosol] + Stachyose [extracellular space] => ADP [cytosol] + proton [cytosol] + hydrogenphosphate [cytosol] + Stachyose [cytosol]

116. succinate transport via proton symport (SUCCt2r)
   proton [extracellular space] + Succinate [extracellular space] <=> proton [cytosol] + Succinate [cytosol]

117. sucrose transport via PEP:Pyr PTS (SUCpts), EC 2.7.1.69
   Phosphoenolpyruvate [cytosol] + Sucrose [extracellular space] => Pyruvate [cytosol] + Sucrose 6-phosphate [cytosol]
   Genes: unknown genes and (ERR1022474.contigs.RAST.CDS.3486 or ERR1022474.contigs.RAST.CDS.2760)

118. sulfate transport via ABC system (SULabc), EC 3.6.3.25
   ATP [cytosol] + Water [cytosol] + sulfate [extracellular space] => ADP [cytosol] + proton [cytosol] + hydrogenphosphate [cytosol] + sulfate [cytosol]
   Genes: (ERR1022474.contigs.RAST.CDS.3379 or ERR1022474.contigs.RAST.CDS.2803) and (ERR1022474.contigs.RAST.CDS.3378 or ERR1022474.contigs.RAST.CDS.2804) and ERR1022474.contigs.RAST.CDS.2806 and ERR1022474.contigs.RAST.CDS.2805

119. Thiamine Transport in via Proton Antiport (THMt3)
   proton [cytosol] + Thiamin [extracellular space] <=> proton [extracellular space] + Thiamin [cytosol]

120. L-threonine reversible transport via proton symport (THRt2r)
   proton [extracellular space] + L-threonine [extracellular space] <=> proton [cytosol] + L-threonine [cytosol]

121. trehalose transport via PEP:Pyr PTS (TREpts), EC 2.7.1.69
   Phosphoenolpyruvate [cytosol] + Trehalose [extracellular space] => Pyruvate [cytosol] + alpha,alpha-Trehalose 6-phosphate [cytosol]
   Genes: (ERR1022474.contigs.RAST.CDS.3486 or ERR1022474.contigs.RAST.CDS.2760) and unknown genes

122. thiosulfate transport via ABC system (TSULabc), EC 3.6.3.25
   ATP [cytosol] + Water [cytosol] + thiosulfate(2-) [extracellular space] => ADP [cytosol] + proton [cytosol] + hydrogenphosphate [cytosol] + thiosulfate(2-) [cytosol]
   Genes: ERR1022474.contigs.RAST.CDS.2806 or (ERR1022474.contigs.RAST.CDS.3379 or ERR1022474.contigs.RAST.CDS.2803)

123. uracil transport in via proton symport reversible (URAt2r)
   proton [extracellular space] + uracil [extracellular space] <=> proton [cytosol] + uracil [cytosol]
   Genes: ERR1022474.contigs.RAST.CDS.228

124. L-valine transport via ABC system (VALabc)
   ATP [cytosol] + Water [cytosol] + L-valine [extracellular space] => ADP [cytosol] + proton [cytosol] + hydrogenphosphate [cytosol] + L-valine [cytosol]
   Genes: ERR1022474.contigs.RAST.CDS.1770 or ERR1022474.contigs.RAST.CDS.1765 or ERR1022474.contigs.RAST.CDS.1768 or ERR1022474.contigs.RAST.CDS.1769 or ERR1022474.contigs.RAST.CDS.1767

125. L-valine reversible transport via proton symport (VALt2r)
   proton [extracellular space] + L-valine [extracellular space] <=> proton [cytosol] + L-valine [cytosol]
   Genes: ERR1022474.contigs.RAST.CDS.3926

126. xanthine transport in via proton symport (XANt2)
   proton [extracellular space] + Xanthine [extracellular space] => proton [cytosol] + Xanthine [cytosol]

127. Xylotetraose transport via ABC system (XYLOTTRabc)
   ATP [cytosol] + Water [cytosol] + Xylooligosaccharide, xylotetraose [extracellular space] => ADP [cytosol] + proton [cytosol] + hydrogenphosphate [cytosol] + Xylooligosaccharide, xylotetraose [cytosol]

128. D-xylose transport via ABC system (XYLabc)
   ATP [cytosol] + Water [cytosol] + aldehydo-D-xylose [extracellular space] => ADP [cytosol] + proton [cytosol] + hydrogenphosphate [cytosol] + aldehydo-D-xylose [cytosol]

129. D-Xylose Reversible Transport (XYLt)
   aldehydo-D-xylose [extracellular space] <=> aldehydo-D-xylose [cytosol]
   Genes: ERR1022474.contigs.RAST.CDS.1141 or ERR1022474.contigs.RAST.CDS.3371 or ERR1022474.contigs.RAST.CDS.2949 or ERR1022474.contigs.RAST.CDS.3284

130. Major Facilitator (Mfs) Tcdb:2.A.18.6.3 (r1144)
   L-glutamate [extracellular space] + Sodium [extracellular space] => L-glutamate [cytosol] + Sodium [cytosol]
   Genes: ERR1022474.contigs.RAST.CDS.3736

131. ATP-Binding Cassette (ABC) Tcdb:3.A.1.211.1 (r1520)
   ATP [cytosol] + Water [cytosol] + gamma-linolenate [cytosol] => ADP [cytosol] + proton [cytosol] + gamma-linolenate [extracellular space] + hydrogenphosphate [cytosol]

132. Major Facilitator(MFS) TCDB:2.A.1.14.6 (r2137)
   Chloride [extracellular space] <=> Chloride [cytosol]
   Genes: ERR1022474.contigs.RAST.CDS.3184

133. Copper transport via ABC system (Cuabc), EC 3.6.3.4
   ATP [cytosol] + Cu2+ [extracellular space] + Water [cytosol] => ADP [cytosol] + Cu2+ [cytosol] + proton [cytosol] + hydrogenphosphate [cytosol]
   Genes: ERR1022474.contigs.RAST.CDS.3056 or ERR1022474.contigs.RAST.CDS.3272 or ERR1022474.contigs.RAST.CDS.1489 or ERR1022474.contigs.RAST.CDS.2795 or ERR1022474.contigs.RAST.CDS.3058 or ERR1022474.contigs.RAST.CDS.937

134. Copper export via ATPase (Cut1), EC 3.6.3, 3.6.3.4
   ATP [cytosol] + Cu2+ [cytosol] + Water [cytosol] => ADP [cytosol] + Cu2+ [extracellular space] + proton [cytosol] + hydrogenphosphate [cytosol]
   Genes: ERR1022474.contigs.RAST.CDS.3058 or ERR1022474.contigs.RAST.CDS.2795 or ERR1022474.contigs.RAST.CDS.937 or ERR1022474.contigs.RAST.CDS.3056 or ERR1022474.contigs.RAST.CDS.3272 or ERR1022474.contigs.RAST.CDS.1489

135. potassium transport via uniport reversible (facilitated diffusion) (Kt1r)
   potassium [extracellular space] <=> potassium [cytosol]

136. potassium proton antiporter irreversible (Kt3)
   proton [extracellular space] + potassium [cytosol] => proton [cytosol] + potassium [extracellular space]
   Genes: ERR1022474.contigs.RAST.CDS.1775 or ERR1022474.contigs.RAST.CDS.4001 or (ERR1022474.contigs.RAST.CDS.1774 or ERR1022474.contigs.RAST.CDS.4002)

137. Zinc transport out via antiport (ZN2t4)
   proton [extracellular space] + potassium [extracellular space] + Zinc [cytosol] <=> proton [cytosol] + potassium [cytosol] + Zinc [extracellular space]

138. magnesium transport via ABC system (MG2abc), EC 3.6.3.2
   ATP [cytosol] + Water [cytosol] + magnesium [extracellular space] => ADP [cytosol] + proton [cytosol] + magnesium [cytosol] + hydrogenphosphate [cytosol]

139. magnesium transport in/out via permease (no H+) (MGt5)
   magnesium [cytosol] <=> magnesium [extracellular space]
   Genes: ERR1022474.contigs.RAST.CDS.3999 or ERR1022474.contigs.RAST.CDS.949

140. D-ribose transport out via ABC system (RIBABCte)
   ATP [cytosol] + Water [cytosol] + D-ribose [cytosol] => ADP [cytosol] + proton [cytosol] + hydrogenphosphate [cytosol] + D-ribose [extracellular space]
   Genes: unknown gene and (ERR1022474.contigs.RAST.CDS.3887 or ERR1022474.contigs.RAST.CDS.2553 or ERR1022474.contigs.RAST.CDS.1653) and unknown gene and ERR1022474.contigs.RAST.CDS.3884

141. D-ribose transport via ABC system (RIBabc), EC 3.6.3.17
   ATP [cytosol] + Water [cytosol] + D-ribose [extracellular space] => ADP [cytosol] + proton [cytosol] + hydrogenphosphate [cytosol] + D-ribose [cytosol]
   Genes: ERR1022474.contigs.RAST.CDS.3884 and unknown genes and (ERR1022474.contigs.RAST.CDS.3887 or ERR1022474.contigs.RAST.CDS.2553 or ERR1022474.contigs.RAST.CDS.1653)